MapMan bin: Lipid metabolism > lipid degradation > fatty acid degradation > alternative beta-oxidation > monofunctional enoyl-CoA hydratase
Species: Brassica oleracea
Database: MapMan bin assignment (PLAZA 5.0)
Identifier: 5.7.3.3.1
Parent bin: Lipid metabolism > lipid degradation > fatty acid degradation > alternative beta-oxidation

Genes assigned to this bin (1):
- BolC6t40050H
